Exopolysaccharide biosynthesis - Solitalea lacus
KEGG pathway slas00543
Organism: Solitalea lacus (Prokaryotes > Bacteria > Bacteroidota > Solitalea)
Genes are placed on KEGG's reference pathway by orthology. The organism may not use every step.
Class: Metabolism > Glycan biosynthesis and metabolism

Genes
- L2B55_15505: serine O-acetyltransferase [K00640; EC 2.3.1.30]
- L2B55_16250: oligosaccharide biosynthesis protein Alg14 [K25903]
- L2B55_16245: glycosyl transferase family 28 [K25904]
